Organism: Mesocricetibacter intestinalis. Proteins placed by automatic annotation (unreviewed entries).

Sub-pathway: 7,8-dihydroneopterin triphosphate from GTP
Step 1 of 1: GTP cyclohydrolase I (EC 3.5.4.16). Genes: folE (EDC45_0791, A0A4R6VKB1)
  GTP + H2O = 7,8-dihydroneopterin 3'-triphosphate + formate + H(+) [RHEA:17473]

Pathway: 7,8-dihydroneopterin triphosphate biosynthesis (cofactor biosynthesis) in Mesocricetibacter intestinalis.
